Protoporphyrin-IX biosynthesis in Brettanomyces naardenensis

Class: Porphyrin-containing compound metabolism. Proteins placed by automatic annotation (unreviewed entries).

Sub-pathway: 5-aminolevulinate from glycine
Step 1 of 1: 5-aminolevulinate synthase (EC 2.3.1.37). Genes: BRENAR_LOCUS971 (A0A448YH77)
  succinyl-CoA + glycine + H(+) = 5-aminolevulinate + CO2 + CoA [RHEA:12921]

Sub-pathway: coproporphyrinogen-III from 5-aminolevulinate
Step 1 of 4: porphobilinogen synthase (EC 4.2.1.24). Genes: BRENAR_LOCUS1216 (A0A448YHX5)
  2 5-aminolevulinate = porphobilinogen + 2 H2O + H(+) [RHEA:24064]
Step 4 of 4: uroporphyrinogen decarboxylase (EC 4.1.1.37). Genes: BRENAR_LOCUS3558 (A0A448YPM4)
  uroporphyrinogen III + 4 H(+) = coproporphyrinogen III + 4 CO2 [RHEA:19865]
  uroporphyrinogen I + 4 H(+) = coproporphyrinogen I + 4 CO2 [RHEA:31239]

Sub-pathway: protoporphyrin-IX from protoporphyrinogen-IX
Step 1 of 1: protoporphyrinogen oxidase (EC 1.3.3.4). Genes: BRENAR_LOCUS4101 (A0A448YR02)
  protoporphyrinogen IX + 3 O2 = protoporphyrin IX + 3 H2O2 [RHEA:25576]

Not placed at a step:
Other members. Genes: BRENAR_LOCUS474 (A0A448YFT4), BRENAR_LOCUS2284 (A0A448YKX7), BRENAR_LOCUS4882 (A0A448YTA6)
